Pathway: Phenylalanine, tyrosine and tryptophan biosynthesis - Eubacterium maltosivorans
KEGG pathway emt00400
Organism: Eubacterium maltosivorans (Prokaryotes > Bacteria > Clostridia > Eubacterium)
The steps and any description are KEGG's general ones. This genome's genes are matched to them by orthology.
Class: Metabolism > Amino acid metabolism

Tryptophan biosynthesis, chorismate => tryptophan (module M00023, complete in this genome)
1. Chorismate => Anthranilate. Chorismate + Ammonia <=> Anthranilate + Pyruvate + H2O (R00985, EC 4.1.3.27). Catalysed by anthranilate synthase component I: trpE (CPZ25_001535); anthranilate synthase component II: CPZ25_001540. Alternatively: Chorismate + L-Glutamine <=> Anthranilate + Pyruvate + L-Glutamate (R00986, EC 4.1.3.27). Catalysed by anthranilate synthase component I: trpE; anthranilate synthase component II: CPZ25_001540.
2. Anthranilate <=> N-(5-Phospho-D-ribosyl)anthranilate. N-(5-Phospho-D-ribosyl)anthranilate + Diphosphate <=> Anthranilate + 5-Phospho-alpha-D-ribose 1-diphosphate (R01073, EC 2.4.2.18). Catalysed by anthranilate phosphoribosyltransferase: trpD (CPZ25_001445), trpD (CPZ25_001545).
3. N-(5-Phospho-D-ribosyl)anthranilate <=> 1-(2-Carboxyphenylamino)-1-deoxy-D-ribulose 5-phosphate (R03509, EC 5.3.1.24). Catalysed by phosphoribosylanthranilate isomerase: CPZ25_001555.
4. 1-(2-Carboxyphenylamino)-1-deoxy-D-ribulose 5-phosphate <=> Indoleglycerol phosphate. 1-(2-Carboxyphenylamino)-1-deoxy-D-ribulose 5-phosphate <=> Indoleglycerol phosphate + CO2 + H2O (R03508, EC 4.1.1.48). Catalysed by indole-3-glycerol phosphate synthase: CPZ25_001550.
5. Indoleglycerol phosphate <=> L-Tryptophan. L-Serine + Indoleglycerol phosphate <=> L-Tryptophan + D-Glyceraldehyde 3-phosphate + H2O (R02722, EC 4.2.1.20). Catalysed by tryptophan synthase alpha chain: CPZ25_001565; tryptophan synthase beta chain: trpB (CPZ25_001560); tryptophan synthase beta chain: CPZ25_019830.

Phenylalanine biosynthesis, chorismate => phenylpyruvate => phenylalanine (module M00024, complete in this genome)
1. Chorismate <=> Prephenate (R01715, EC 5.4.99.5). Catalysed by chorismate mutase: CPZ25_016560; chorismate mutase: CPZ25_007925; chorismate mutase / prephenate dehydratase: CPZ25_015350.
2. Prephenate => Phenylpyruvate. Prephenate <=> Phenylpyruvate + H2O + CO2 (R01373, EC 4.2.1.51). Catalysed by chorismate mutase / prephenate dehydratase: CPZ25_015350.
3. Phenylpyruvate <=> L-Phenylalanine. L-Phenylalanine + 2-Oxoglutarate <=> Phenylpyruvate + L-Glutamate (R00694, EC 2.6.1.1, 2.6.1.57, 2.6.1.9). Catalysed by aspartate aminotransferase: CPZ25_008170, CPZ25_014140; histidinol-phosphate aminotransferase: hisC (CPZ25_012005); aromatic-amino-acid transaminase: CPZ25_001700.

Tyrosine biosynthesis, chorismate => HPP => tyrosine (module M00025, complete in this genome)
1. Chorismate <=> Prephenate. Reaction R01715 (CPZ25_016560, CPZ25_007925, CPZ25_015350), as in step 1 of module M00024.
2. Prephenate <=> 3-(4-Hydroxyphenyl)pyruvate. Prephenate + NAD+ <=> 3-(4-Hydroxyphenyl)pyruvate + CO2 + NADH + H+ (R01728, EC 1.3.1.12). Catalysed by prephenate dehydrogenase: CPZ25_013970.
3. 3-(4-Hydroxyphenyl)pyruvate <=> L-Tyrosine. L-Tyrosine + 2-Oxoglutarate <=> 3-(4-Hydroxyphenyl)pyruvate + L-Glutamate (R00734, EC 2.6.1.1, 2.6.1.57, 2.6.1.9). Catalysed by aspartate aminotransferase: CPZ25_008170, CPZ25_014140; histidinol-phosphate aminotransferase: hisC; aromatic-amino-acid transaminase: CPZ25_001700.

Shikimate pathway, phosphoenolpyruvate + erythrose-4P => chorismate (module M00022, partly present)
1. Phosphoenolpyruvate + D-Erythrose 4-phosphate => 2-Dehydro-3-deoxy-D-arabino-heptonate 7-phosphate. Phosphoenolpyruvate + D-Erythrose 4-phosphate + H2O <=> 2-Dehydro-3-deoxy-D-arabino-heptonate 7-phosphate + Orthophosphate (R01826, EC 2.5.1.54). Catalysed by 3-deoxy-7-phosphoheptulonate synthase: aroF (CPZ25_013965), aroF (CPZ25_015355).
2. 2-Dehydro-3-deoxy-D-arabino-heptonate 7-phosphate => 3-Dehydroquinate. 2-Dehydro-3-deoxy-D-arabino-heptonate 7-phosphate <=> 3-Dehydroquinate + Orthophosphate (R03083, EC 4.2.3.4). Catalysed by 3-dehydroquinate synthase: aroB (CPZ25_016545).
3. 3-Dehydroquinate <=> 3-Dehydroshikimate. 3-Dehydroquinate <=> 3-Dehydroshikimate + H2O (R03084, EC 4.2.1.10). Catalysed by 3-dehydroquinate dehydratase I: aroD (CPZ25_015975).
4. 3-Dehydroshikimate <=> Shikimate. Reaction R02413. No gene is listed for this step.
5. Shikimate => Shikimate 3-phosphate. ATP + Shikimate <=> ADP + Shikimate 3-phosphate (R02412, EC 2.7.1.71). Catalysed by shikimate kinase: CPZ25_015980.
6. Shikimate 3-phosphate <=> 5-O-(1-Carboxyvinyl)-3-phosphoshikimate. Phosphoenolpyruvate + Shikimate 3-phosphate <=> Orthophosphate + 5-O-(1-Carboxyvinyl)-3-phosphoshikimate (R03460, EC 2.5.1.19). Catalysed by 3-phosphoshikimate 1-carboxyvinyltransferase: aroA (CPZ25_016550).
7. 5-O-(1-Carboxyvinyl)-3-phosphoshikimate => Chorismate. 5-O-(1-Carboxyvinyl)-3-phosphoshikimate <=> Chorismate + Orthophosphate (R01714, EC 4.2.3.5). Catalysed by chorismate synthase: CPZ25_016555.

Further reactions
* Prephenate => L-Arogenate. Oxaloacetate + L-Arogenate <=> L-Aspartate + Prephenate (R01731, EC 2.6.1.57). Catalysed by aromatic-amino-acid transaminase: CPZ25_001700.
* L-Arogenate => L-Phenylalanine. L-Arogenate <=> L-Phenylalanine + H2O + CO2 (R00691, EC 4.2.1.51). Catalysed by chorismate mutase / prephenate dehydratase: CPZ25_015350.
* Indoleglycerol phosphate <=> Indole. Indoleglycerol phosphate <=> Indole + D-Glyceraldehyde 3-phosphate (R02340, EC 4.2.1.20). Catalysed by tryptophan synthase alpha chain: CPZ25_001565; tryptophan synthase beta chain: trpB; tryptophan synthase beta chain: CPZ25_019830.
* Indole => L-Tryptophan. L-Serine + Indole <=> L-Tryptophan + H2O (R00674, EC 4.2.1.20). Catalysed by tryptophan synthase alpha chain: CPZ25_001565; tryptophan synthase beta chain: trpB; tryptophan synthase beta chain: CPZ25_019830.

Modules complete in this genome
* Tryptophan biosynthesis, chorismate => tryptophan (M00023)
* Phenylalanine biosynthesis, chorismate => phenylpyruvate => phenylalanine (M00024)
* Tyrosine biosynthesis, chorismate => HPP => tyrosine (M00025)
